EMBL GEMs Arenitalea lutea P7 3 5: Aromatic Compounds Degradation, Toluene Pathway
Organism: Arenitalea lutea P7 3 5
4 reactions and 2 genes.
The model file names no subsystems; reactions are grouped by the subsystem or pathway that their identifiers have in BiGG, VMH, KEGG or MetaCyc, so a group may be only a fragment of its pathway.

1. Catechol 2 3 dioxygenase, EC 1.13.11.2
   O2 + Catechol → 2-Hydroxymuconate semialdehyde  (cytosol)

2. 2 Hydroxymuconate semialdehyde, EC 1.2.1.85
   H2O + NAD+ + 2-Hydroxymuconate semialdehyde → 3 H+ + NADH + 2-Hydroxymuconate  (cytosol)
   Genes: WP_019387853.1

3. 4 oxalocrotonate tautomerase, EC 5.3.2.6
   2-Hydroxymuconate ⇌ 4-oxalocrotonate  (cytosol)

4. 4 oxalocrotonate decarboxylase
   H+ + 4-oxalocrotonate → CO2 + 2-Oxopent-4-enoate  (cytosol)
   Genes: WP_019387209.1